One subsystem of ecModel_batch (Yeast-Species-GEMs, ec_Tetrapisispora_blattae_GEM), a genome-scale metabolic model of Henningerozyma blattae: 16 reactions and 12 genes.

1. acid phosphatase (secreted), EC 3.1.3.2
   FMN + H2O => phosphate + riboflavin  (extracellular)
   Genes: PHO11 [YAR071W] or PHO3 [YBR092C] or PHO12 [YHR215W]

2. hydroxyethylthiazole kinase, EC 2.5.1.3, 2.7.1.50
   5-(2-hydroxyethyl)-4-methylthiazole + ATP => 4-methyl-5-(2-phosphonooxyethyl)thiazole + ADP + H+  (cytoplasm)
   Genes: THI6 [I2GWA2_TETBL]

3. thiamine-phosphate diphosphorylase, EC 2.5.1.3, 2.7.1.50
   4-amino-2-methyl-5-diphosphomethylpyrimidine + 4-methyl-5-(2-phosphonooxyethyl)thiazole + H+ => diphosphate + TMP  (cytoplasm)
   Genes: THI6 [I2GWA2_TETBL]

4. hydroxymethylpyrimidine kinase (ATP), EC 2.7.1.49, 2.7.4.7
   4-amino-5-hydroxymethyl-2-methylpyrimidine + ATP => 4-amino-2-methyl-5-phosphomethylpyrimidine + ADP + H+  (cytoplasm)
   Genes: THI20 [YOL055C] or THI21 [YPL258C] or THI22 [I2GYQ3_TETBL]

5. phosphomethylpyrimidine kinase, EC 2.7.1.49, 2.7.4.7
   4-amino-2-methyl-5-phosphomethylpyrimidine + ATP => 4-amino-2-methyl-5-diphosphomethylpyrimidine + ADP  (cytoplasm)
   Genes: THI20 [YOL055C] or THI21 [YPL258C] or THI22 [I2GYQ3_TETBL]

6. thiamin diphosphatase, EC 3.1.3.2
   2 H2O + TDP => H+ + 2 phosphate + thiamine  (extracellular)
   Genes: PHO3 [YBR092C]

7. thiamin phosphatase, EC 3.1.3.2
   H2O + TMP => phosphate + thiamine  (extracellular)
   Genes: PHO3 [YBR092C]

8. adenylate kinase (arm)
   AMP + ATP => pmet_r_0148  (cytoplasm)
   Genes: FAP7 [I2H411_TETBL] or ADK1 [I2H967_TETBL]

9. adenylate kinase (No1)
   pmet_r_0148 + 5.5556e-06 prot_I2H411 => 2 ADP  (cytoplasm)
   Genes: FAP7 [I2H411_TETBL]

10. adenylate kinase (No2)
   pmet_r_0148 + 5.5556e-06 prot_I2H967 => 2 ADP  (cytoplasm)
   Genes: ADK1 [I2H967_TETBL]

11. adenylate kinase (No1)
   AMP [mitochondrion] + ATP [mitochondrion] + 2.3742e-06 prot_I2H6B7 [cytoplasm] => 2 ADP [mitochondrion]
   Genes: ADK2 [I2H6B7_TETBL]

12. adenylate kinase (GTP) (No1)
   AMP [mitochondrion] + GTP [mitochondrion] + 2.3742e-06 prot_I2H6B7 [cytoplasm] => ADP [mitochondrion] + GDP [mitochondrion]
   Genes: ADK2 [I2H6B7_TETBL]

13. alkaline phosphatase (dihydroneopterin) (No1)
   7,8-dihydroneopterin 3'-triphosphate + 3 H2O + 1.2346e-07 prot_I2H8B4 => 7,8-dihydroneopterin + 2 H+ + 3 phosphate  (cytoplasm)
   Genes: PHO8 [I2H8B4_TETBL]

14. thiamine diphosphokinase (No1)
   ATP + thiamine + 0.0040258 prot_I2H2U7 => AMP + H+ + TDP  (cytoplasm)
   Genes: THI80 [I2H2U7_TETBL]

15. thiamine-diphosphate kinase (No1)
   ATP + TDP + 0.0040258 prot_I2H2U7 => ADP + thiamine(1+) triphosphate(4-)  (cytoplasm)
   Genes: THI80 [I2H2U7_TETBL]

16. adenylate kinase (GTP) (reversible) (No1)
   ADP [mitochondrion] + GDP [mitochondrion] + 2.3742e-06 prot_I2H6B7 [cytoplasm] => AMP [mitochondrion] + GTP [mitochondrion]
   Genes: ADK2 [I2H6B7_TETBL]

Genes: PHO11, PHO3, PHO12, THI6, THI20, THI21, THI22, FAP7, ADK1, ADK2, PHO8, THI80

Subsystem: Thiamine metabolism